EMBL GEMs Lentibacillus jeotgali Grbi: Exchange and demand reactions
Organism: Lentibacillus jeotgali Grbi
166 reactions.

Boundary reactions, extracellular space, both ways: (S)-Propane-1,2-diol; D-Glucose; H2O; 2-Dehydro-D-gluconate; H+; 2-Phosphoglycolate; L-Leucine; 3'-AMP; 3'-cmp; 3'-GMP; 3-Oxoadipate; L-alanine-D-glutamate-meso-2,6-diaminoheptanedioate; 3'-UMP; 4-Aminobenzoate; 4-Hydroxybenzaldehyde; L-Alanine; Chloride; 5-Methylthio-D-ribose; L Arabinitol; Acetaldehyde; N-Acetyl-D-glucosamine; Choline; N-Acetylneuraminate; Phosphate; Riboflavin; Adenosine; Ammonium; 2-Oxoglutarate; L-Malate; D-Alanyl-D-alanine; L-Cysteine; D-Alanine; L-Glutamine; Glycine; L-Arginine; Allantoin; Cys-Gly; Maltose; N-Acetyl-D-glucosamine(anhydrous)N-Acetylmuramic acid; Fe3+; L-Lysine; Ornithine; L-Aspartate; Potassium; L-Proline; R R 2 3 Butanediol; Butanesulfonate; Benzaldehyde; Benzoate; Calcium; 1,5-Diaminopentane; Choline sulfate; Citrate; Magnesium; Mn2+; Co2+; Zinc; Succinate; Formate; Cold adapted KDO(2)-lipid (A); Oxalate; CO2; L-Carnitine; Cytosine; Cu2+; Cu+; O2; L-Glutamate; Cytidine; Deoxyadenosine; Decanoate (n-C10:0); Deoxycytidine; Dodecanoate (n-C12:0); 2-Dehydro-3-deoxy-D-gluconate; D-Lactate; Dimethyl sulfide; Dimethyl sulfoxide; Deoxyribose; D-Serine; Deoxyuridine; D-Galacturonate; Hexadecanoate (n-C16:0); Hexadecenoate (n-C16:1); Octadecenoate (n-C18:1); Tetradecanoate (n-C14:0); Fe2+; Folate; D-Fructose; Fumarate; Glycerophosphoglycerol; D-Galactose; Galactitol; D-Glucosamine; Reduced glutathione; D Gluconate; D-Glucuronate; Glycine betaine; Glycolate; Glycerol; Oxidized glutathione; Hydrogen peroxide; Guanine; Hydrogen sulfide; 3-hydroxycinnamic acid; Protoheme; L-Histidine; 4-Hydroxyphenylacetate; 3-(3-hydroxy-phenyl)propionate; Hypoxanthine; Hexanoate (n-C6:0); Taurine; L-Isoleucine; Myo-Inositol; Lactose; L-Lactate; D-Malate; Two linked disacharide pentapeptide murein units (uncrosslinked, middle of chain); Two disacharide linked murein units, pentapeptide crosslinked tetrapeptide (A2pm->D-ala) (middle of chain); Two disacharide linked murein units, pentapeptide corsslinked tripeptide (A2pm->A2pm) (middle of chain); Three linked disacharide pentapeptide murein units (uncrosslinked, middle of chain); Three disacharide linked murein units (pentapeptide crosslinked tetrapeptide (A2pm->D-ala) tetrapeptide corsslinked tetrapeptide (A2pm->D-ala)) (middle of chain); Two disacharide linked murein units, tetrapeptide corsslinked tetrapeptide (A2pm->D-ala) (middle of chain); Three disacharide linked murein units (tetrapeptide crosslinked tetrapeptide (A2pm->D-ala) & tetrapeptide corsslinked tetrapeptide (A2pm->D-ala)) (middle of chain); Two linked disacharide pentapeptide and tetrapeptide murein units (uncrosslinked, middle of chain); Two linked disacharide tetrapeptide murein units (uncrosslinked, middle of chain); Two linked disacharide tetrapeptide and tripeptide murein units (uncrosslinked, middle of chain); Two linked disacharide pentapeptide and tripeptide murein units (uncrosslinked, middle of chain); Melibiose; L-Methionine; L Methionine S oxide; D-Mannitol; Molybdate; Undecaprenyl-diphospho-N-acetylmuramoyl-(N-acetylglucosamine)-L-ala-D-glu-meso-2,6-diaminopimeloyl-D-ala-D-ala; Undecaprenyl diphosphate; Nitrite; Nitric oxide; Uridine; Undecaprenyl diphosphate galactose-rhamnose-mannose-abequose-acetyl; Octanoate (n-C8:0); Phthiocerol dimycocerosate A (Mtb); (R)-Pantothenate; Propionate (n-C3:0); Putrescine; Sulfate; Urate; L-Tryptophan; L-Valine; Raffinose; Spermidine; D-Ribose.
Boundary reactions, extracellular space, both ways: D-Sorbitol; Shikimate; Sulfur; Sucrose; L-tartrate; Thiamin; Thymidine; Trehalose; Tetradecenoate (n-C14:1); Undecaprenyl phosphate; Uracil; Xanthine; D-Xylose.
Boundary reactions, cytosol, leaves the system: Bis-molybdopterin guanine dinucleotide; 4-hydroxy-5-methyl-3(2H)-furanone; Siroheme.